Entner-Doudoroff pathway in Arcobacter nitrofigilis DSM 7299

Genome GCF_000092245.1 (Campylobacterota); 1 of 1 orthologous groups present.

- Eda, 2-keto-3-deoxy-6-phosphogluconate aldolase (COG0800; EC 4.1.2.14): ARNIT_RS01060 (WP_013134028.1, 207 aa)
  2-dehydro-3-deoxy-6-phospho-D-gluconate = D-glyceraldehyde 3-phosphate + pyruvate
